Pathway: Glycerolipid metabolism - Maribacter hydrothermalis
KEGG pathway mart00561
Organism: Maribacter hydrothermalis (Prokaryotes > Bacteria > Bacteroidota > Maribacter)
Derived from the reference map by orthology, which does not show that the pathway is active here.
Class: Metabolism > Lipid metabolism

Reactions:
- 1-Acyl-sn-glycerol 3-phosphate => Phosphatidate. Phosphatidate + CoA <=> 1-Acyl-sn-glycerol 3-phosphate + Acyl-CoA (R02241, EC 2.3.1.51). Catalysed by 1-acyl-sn-glycerol-3-phosphate acyltransferase: BTR34_09255, BTR34_08780, BTR34_13235.
- Glycerol => sn-Glycerol 3-phosphate. ATP + Glycerol <=> ADP + sn-Glycerol 3-phosphate (R00847, EC 2.7.1.30). Catalysed by glycerol kinase: BTR34_07345.
- 1,2-Diacyl-sn-glycerol => Phosphatidate. ATP + 1,2-Diacyl-sn-glycerol <=> ADP + Phosphatidate (R02240, EC 2.7.1.107). Catalysed by diacylglycerol kinase (ATP): BTR34_15555; diacylglycerol kinase (ATP): BTR34_08020.
- 1,2-Diacyl-sn-glycerol => 1,2-Diacyl-3-alpha-D-glucosyl-sn-glycerol. UDP-glucose + 1,2-Diacyl-sn-glycerol <=> UDP + 1,2-Diacyl-3-alpha-D-glucosyl-sn-glycerol (R10850, EC 2.4.1.337). Catalysed by 1,2-diacylglycerol 3-alpha-glucosyltransferase: BTR34_12150.
- D-Glycerate => 2-Phospho-D-glycerate. D-Glycerate + ATP <=> 2-Phospho-D-glycerate + ADP (R08572, EC 2.7.1.165). Catalysed by glycerate 2-kinase: BTR34_06620.
